TCA cycle in Paenibacillus tianmuensis CGMCC 1 8946
Subsystem of EMBL GEMs Paenibacillus tianmuensis CGMCC 1 8946, a genome-scale metabolic model of Paenibacillus tianmuensis CGMCC 1 8946. It holds 3 reactions and 4 genes.
The model file names no subsystems; reactions are grouped by the subsystem or pathway that their identifiers have in BiGG, VMH, KEGG or MetaCyc, so a group may be only a fragment of its pathway.

reaction | equation | compartment | EC | gene rule | PMID
OOR3r: 2-oxoglutarate synthase (rev) | 2-Oxoglutarate + CoA + H+ + Oxidized ferredoxin -> CO2 + Succinyl-CoA + Reduced ferredoxin | cytosol | 1.2.7.3 | WP_090668492.1 and WP_090668498.1 | -
PC: Pyruvate carboxylase | ATP + Bicarbonate + Pyruvate -> ADP + H+ + Oxaloacetate + Phosphate | cytosol | 6.4.1.1 | WP_090675348.1 | -
PDHcr: Pyruvate dehydrogenase (dihydrolipoamide dehydrogenase) reversible | NAD+ + Dihydrolipoamide -> H+ + NADH + Lipoamide | cytosol | 1.8.1.4 | WP_090667479.1 | -

Genes: WP_090668492.1, WP_090668498.1, WP_090675348.1, WP_090667479.1